Myo-inositol degradation into D-glucuronate in Haemonchus contortus

Class: Polyol metabolism. Proteins placed by automatic annotation (unreviewed entries).

Sub-pathway: D-glucuronate from myo-inositol
Step 1 of 1: inositol oxygenase (EC 1.13.99.1). Genes: A0A7I4YSK1
  myo-inositol + O2 = D-glucuronate + H2O + H(+) [RHEA:23696]
